A KEGG organism pathway
Organism: Acholeplasma laidlawii (Prokaryotes > Bacteria > Mycoplasmatota > Acholeplasma)
Genes are placed on KEGG's reference pathway by orthology. The organism may not use every step.

Reactions
* Nicotinate D-ribonucleotide <=> Deamino-NAD+. ATP + Nicotinate D-ribonucleotide <=> Diphosphate + Deamino-NAD+ (R03005, EC 2.7.7.18). Catalysed by nicotinate-nucleotide adenylyltransferase: nadD (ACL_0557).
* Deamino-NAD+ => NAD+. ATP + Deamino-NAD+ + L-Glutamine + H2O <=> AMP + Diphosphate + NAD+ + L-Glutamate (R00257, EC 6.3.5.1). Catalysed by NAD+ synthase (glutamine-hydrolysing): nadE (ACL_0558).
* Nicotinate D-ribonucleotide <=> Nicotinate. Nicotinate D-ribonucleotide + Diphosphate + ADP + Orthophosphate <=> Nicotinate + 5-Phospho-alpha-D-ribose 1-diphosphate + ATP + H2O + H+ (R01724, EC 6.3.4.21). Catalysed by nicotinate phosphoribosyltransferase: pncB (ACL_0492).
* Nicotinate D-ribonucleotide => Nicotinate D-ribonucleoside. Nicotinate D-ribonucleotide + H2O <=> Nicotinate D-ribonucleoside + Orthophosphate (R03346, EC 3.1.3.5). Catalysed by 5'/3'-nucleotidase: surE (ACL_0701).
* Nicotinate D-ribonucleoside <=> Nicotinate. Nicotinate D-ribonucleoside + Orthophosphate <=> Nicotinate + alpha-D-Ribose 1-phosphate + H+ (R02295, EC 2.4.2.1). Catalysed by purine-nucleoside phosphorylase: deoD (ACL_0698).
* Nicotinamide D-ribonucleotide <=> NAD+. ATP + Nicotinamide D-ribonucleotide <=> Diphosphate + NAD+ (R00137, EC 2.7.7.18). Catalysed by nicotinate-nucleotide adenylyltransferase: nadD.
* NAD+ => Nicotinamide. NAD+ + Histone N6-acetyl-L-lysine + H2O <=> Nicotinamide + Histone-L-lysine + O-Acetyl-ADP-ribose + H+ (R10633, EC 2.3.1.286). Catalysed by NAD-dependent protein deacetylase/lipoamidase: ACL_0289.
* NAD+ => Nicotinamide. NAD+ + Protein N6-acetyl-L-lysine + H2O <=> Nicotinamide + Protein lysine + O-Acetyl-ADP-ribose + H+ (R10634, EC 2.3.1.286). Catalysed by NAD-dependent protein deacetylase/lipoamidase: ACL_0289.
* Nicotinamide D-ribonucleotide => Nicotinate D-ribonucleotide. Nicotinamide D-ribonucleotide + H2O <=> Nicotinate D-ribonucleotide + Ammonia (R02322, EC 3.5.1.42). Catalysed by nicotinamide-nucleotide amidase: ACL_0192.
* Nicotinamide D-ribonucleotide => Nicotinamide-beta-riboside. Nicotinamide D-ribonucleotide + H2O <=> Nicotinamide-beta-riboside + Orthophosphate (R02323, EC 3.1.3.5). Catalysed by 5'/3'-nucleotidase: surE.
* Nicotinamide-beta-riboside <=> Nicotinamide. Nicotinamide-beta-riboside + Orthophosphate <=> Nicotinamide + alpha-D-Ribose 1-phosphate (R02294, EC 2.4.2.1). Catalysed by purine-nucleoside phosphorylase: deoD.

The pathway described above: Nicotinate and nicotinamide metabolism - Acholeplasma laidlawii
KEGG pathway acl00760
Class: Metabolism > Metabolism of cofactors and vitamins
